Alanine, aspartate and glutamate metabolism - Aerococcus viridans
KEGG pathway avs00250
Organism: Aerococcus viridans (Prokaryotes > Bacteria > Bacilli > Aerococcus)
Derived from the reference map by orthology, which does not show that the pathway is active here.
Class: Metabolism > Amino acid metabolism

Reactions
L-Glutamate <=> Ammonia + 2-Oxoglutarate. L-Glutamate + NADP+ + H2O <=> 2-Oxoglutarate + Ammonia + NADPH + H+ (R00248, EC 1.4.1.4). Catalysed by glutamate dehydrogenase (NADP+): AWM76_05290.
L-Glutamate => L-Glutamine. ATP + L-Glutamate + Ammonia <=> ADP + Orthophosphate + L-Glutamine (R00253, EC 6.3.1.2). Catalysed by glutamine synthetase: AWM76_08260.
L-Glutamine => Ammonia + L-Glutamate. L-Glutamine + H2O <=> L-Glutamate + Ammonia (R00256, EC 3.5.1.2, 6.3.5.5). Catalysed by carbamoyl-phosphate synthase large subunit: AWM76_04505, AWM76_07145, AWM76_01925; carbamoyl-phosphate synthase small subunit: AWM76_01920; phosphoribosylformylglycinamidine synthase subunit PurQ / glutaminase: AWM76_10155.
L-Glutamine => Carbamoyl phosphate. 2 ATP + L-Glutamine + HCO3- + H2O <=> 2 ADP + Orthophosphate + L-Glutamate + Carbamoyl phosphate (R00575, EC 6.3.5.5). Catalysed by carbamoyl-phosphate synthase large subunit: AWM76_04505, AWM76_07145, AWM76_01925; carbamoyl-phosphate synthase small subunit: AWM76_01920.
2-Oxoglutaramate => 2-Oxoglutarate. 2-Oxoglutaramate + H2O <=> 2-Oxoglutarate + Ammonia (R00269, EC 3.5.1.3). Catalysed by omega-amidase: AWM76_02480.
L-Glutamine => D-Glucosamine 6-phosphate. L-Glutamine + D-Fructose 6-phosphate <=> L-Glutamate + D-Glucosamine 6-phosphate (R00768, EC 2.6.1.16). Catalysed by glutamine---fructose-6-phosphate transaminase (isomerizing): AWM76_10175.
L-Glutamine => 5-Phosphoribosylamine. 5-Phosphoribosylamine + Diphosphate + L-Glutamate <=> L-Glutamine + 5-Phospho-alpha-D-ribose 1-diphosphate + H2O (R01072, EC 2.4.2.14). Catalysed by amidophosphoribosyltransferase: AWM76_06850, AWM76_10145.
Pyruvate => L-Alanine. L-Alanine + NAD+ + H2O <=> Pyruvate + Ammonia + NADH + H+ (R00396, EC 1.4.1.1). Catalysed by alanine dehydrogenase: AWM76_02920.
2-Oxosuccinamate => Oxaloacetate. 2-Oxosuccinamate + H2O <=> Oxaloacetate + Ammonia (R00348, EC 3.5.1.3). Catalysed by omega-amidase: AWM76_02480.
L-Asparagine => L-Aspartate. L-Asparagine + H2O <=> L-Aspartate + Ammonia (R00485, EC 3.5.1.1). Catalysed by L-asparaginase: AWM76_07985.
L-Aspartate => N6-(1,2-Dicarboxyethyl)-AMP. GTP + IMP + L-Aspartate <=> GDP + Orthophosphate + N6-(1,2-Dicarboxyethyl)-AMP (R01135, EC 6.3.4.4). Catalysed by adenylosuccinate synthase: AWM76_00330.
N6-(1,2-Dicarboxyethyl)-AMP => Fumarate. N6-(1,2-Dicarboxyethyl)-AMP <=> Fumarate + AMP (R01083, EC 4.3.2.2). Catalysed by adenylosuccinate lyase: AWM76_07910, AWM76_10110.
L-Aspartate => N-Carbamoyl-L-aspartate. Carbamoyl phosphate + L-Aspartate <=> Orthophosphate + N-Carbamoyl-L-aspartate (R01397, EC 2.1.3.2). Catalysed by aspartate carbamoyltransferase catalytic subunit: AWM76_05135.
L-Aspartate => N-(L-Arginino)succinate. ATP + L-Citrulline + L-Aspartate <=> AMP + Diphosphate + N-(L-Arginino)succinate (R01954, EC 6.3.4.5). Catalysed by argininosuccinate synthase: AWM76_09480.
N-(L-Arginino)succinate => Fumarate. N-(L-Arginino)succinate <=> Fumarate + L-Arginine (R01086, EC 4.3.2.1). Catalysed by argininosuccinate lyase: AWM76_09490.
